1,6-anhydro-N-acetylmuramate degradation in Thioalkalivibrio sulfidiphilus HL-EbGr7

Class: Amino-sugar metabolism. Proteins placed by automatic annotation (unreviewed entries).

Member: anhydro-N-acetylmuramic acid kinase (EC 2.7.1.170). Genes: anmK (Tgr7_2407, B8GLD0)
  1,6-anhydro-N-acetyl-beta-muramate + ATP + H2O = N-acetyl-D-muramate 6-phosphate + ADP + H(+) [RHEA:24952]
